Pathway: Lysine degradation - Fischerella sp. NIES-3754
KEGG pathway fis00310
Organism: Fischerella sp. NIES-3754 (Prokaryotes > Bacteria > Cyanobacteriota > Fischerella)
The steps and any description are KEGG's general ones. This genome's genes are matched to them by orthology.
Class: Metabolism > Amino acid metabolism

[Reactions]
* 5-Oxopentanoate <=> Glutarate. 5-Oxopentanoate + NAD+ + H2O <=> Glutarate + NADH + H+ (R02401, EC 1.2.1.20). Catalysed by succinate-semialdehyde dehydrogenase / glutarate-semialdehyde dehydrogenase: FIS3754_01010.
* (S)-2-Hydroxyglutarate => 2-Oxoglutarate. (S)-2-Hydroxyglutarate + Quinone <=> 2-Oxoglutarate + Hydroquinone (R12217, EC 1.1.5.13). Catalysed by (S)-2-hydroxyglutarate dehydrogenase: FIS3754_46040.
* Enzyme N6-(dihydrolipoyl)lysine => Enzyme N6-(lipoyl)lysine. Enzyme N6-(dihydrolipoyl)lysine + NAD+ <=> Enzyme N6-(lipoyl)lysine + NADH + H+ (R07618, EC 1.8.1.4). Catalysed by dihydrolipoyl dehydrogenase: FIS3754_32060.
* 4-Trimethylammoniobutanal => 4-Trimethylammoniobutanoate. 4-Trimethylammoniobutanal + NAD+ + H2O <=> 4-Trimethylammoniobutanoate + NADH + H+ (R03283, EC 1.2.1.3). Catalysed by aldehyde dehydrogenase (NAD+): FIS3754_13750.
